AGORA2 Paenibacillus senegalimassiliensis CCUG 69869: NAD metabolism
Organism: Paenibacillus senegalimassiliensis CCUG 69869
19 reactions and 20 genes.
Reactions are grouped by the subsystem they have in other AGORA2 strains.

- L-aspartate + Water + O2 -> Hydrogen peroxide + Ammonium + Oxaloacetate in the cytoplasm. L-aspartate oxidase (EC 1.4.3.16), encoded by BN3279_RS00370.
- L-aspartate + Fumarate -> proton + Iminoaspartate + Succinate in the cytoplasm. L-aspartate oxidase (EC 1.4.3.16), no gene assigned.
- Dihydroxyacetone phosphate + Iminoaspartate -> 2 Water + hydrogenphosphate + quinolinate(2-) in the cytoplasm. quinolinate synthase (EC 4.1.99.-), encoded by BN3279_RS00375.
- 2 proton + 5-Phospho-alpha-D-ribose 1-diphosphate + quinolinate(2-) -> Carbon dioxide + Nicotinate D-ribonucleotide + Diphosphate in the cytoplasm. Nicotinate-Nucleotide Diphosphorylase (Carboxylating) (EC 2.4.2.19), encoded by BN3279_RS00365.
- ATP + proton + Nicotinate D-ribonucleotide -> Deamino-NAD+ + Diphosphate in the cytoplasm. Nicotinate-Nucleotide Adenylyltransferase (EC 2.7.7.1, 2.7.7.18), encoded by BN3279_RS18145 or BN3279_RS15275.
- ATP + Deamino-NAD+ + Ammonium -> AMP + proton + Nicotinamide adenine dinucleotide + Diphosphate in the cytoplasm. NAD synthase (nh3) (EC 6.3.1.5, 6.3.5.1), encoded by BN3279_RS18150 or BN3279_RS06160.
- 5,6-Dimethylbenzimidazole + Nicotinate D-ribonucleotide -> N1-(5-Phospho-alpha-D-ribosyl)-5,6-dimethylbenzimidazole + proton + Nicotinate in the cytoplasm. Nicotinate-nucleotide dimethylbenzimidazole phosphoribosyltransferase (EC 2.4.2.21), encoded by BN3279_RS13180.
- ATP + Water + Nicotinate + 5-Phospho-alpha-D-ribose 1-diphosphate -> ADP + Nicotinate D-ribonucleotide + hydrogenphosphate + Diphosphate in the cytoplasm. nicotinic acid mononucleotide pyrophosphorylase (EC 6.3.4.21), encoded by BN3279_RS18140 or BN3279_RS20170.
- Water + Nicotinate D-ribonucleotide -> Nicotinate D-ribonucleoside + hydrogenphosphate in the cytoplasm. Nicotinate D-Ribonucleotide Phosphohydrolase (EC 3.1.3.-, 3.1.3.5), encoded by BN3279_RS14595.
- proton + Nicotinate + alpha-D-Ribose 1-phosphate <-> Nicotinate D-ribonucleoside + hydrogenphosphate in the cytoplasm. nucleotide phosphatase (EC 2.4.2.1), encoded by BN3279_RS17325 or BN3279_RS17295.
- Water + NMN <-> Ammonium + Nicotinate D-ribonucleotide in the cytoplasm. Nicotinamide-D-Ribonucleotide Amidohydrolase (EC 3.5.1.42), encoded by BN3279_RS20295.
- proton + Nicotinate + 5-Phospho-alpha-D-ribose 1-diphosphate -> Nicotinate D-ribonucleotide + Diphosphate in the cytoplasm. NAPRTase (EC 2.4.2.11), encoded by BN3279_RS18140 or BN3279_RS20170.
- L-aspartate + O2 -> Hydrogen peroxide + proton + Iminoaspartate in the cytoplasm. L-aspartate oxidase (EC 1.4.3.16), encoded by BN3279_RS00370.
- ATP + Nicotinamide adenine dinucleotide -> ADP + proton + Nicotinamide adenine dinucleotide phosphate in the cytoplasm. NAD Kinase (EC 2.7.1.23), encoded by BN3279_RS04460.
- dTTP + Nicotinamide adenine dinucleotide -> dTDP + proton + Nicotinamide adenine dinucleotide phosphate in the cytoplasm. NAD kinase (dTTP) (EC 2.7.1.23), encoded by BN3279_RS04460.
- ATP + proton + NMN -> Nicotinamide adenine dinucleotide + Diphosphate in the cytoplasm. nicotinamide-nucleotide adenylyltransferase (EC 2.7.7.1, 2.7.7.18), encoded by BN3279_RS18145 or BN3279_RS15275.
- Hydrogen peroxide + proton + Nicotinamide adenine dinucleotide - reduced -> 2 Water + Nicotinamide adenine dinucleotide in the cytoplasm. NADH peroxidase, encoded by BN3279_RS02895 or BN3279_RS02900.
- hydrogenphosphate + N-Ribosylnicotinamide <-> proton + Nicotinamide + alpha-D-Ribose 1-phosphate in the cytoplasm. Purine-Nucleoside Phosphorylase (EC 2.4.2.-, 2.4.2.1), encoded by BN3279_RS17295 or BN3279_RS17325 or BN3279_RS17295.
- Water + Nicotinamide -> Nicotinate + Ammonium in the cytoplasm. nicotinamidase (EC 3.5.1.19), encoded by BN3279_RS18135 or BN3279_RS09070 or BN3279_RS09065.